A KEGG organism pathway
Organism: Stakelama tenebrarum (Prokaryotes > Bacteria > Alphaproteobacteria > Stakelama)
Genes are placed on KEGG's reference pathway by orthology. The organism may not use every step.

[Reactions]
  L-Tyrosine => L-Tyrosyl-tRNA(Tyr). ATP + L-Tyrosine + tRNA(Tyr) <=> AMP + Diphosphate + L-Tyrosyl-tRNA(Tyr) (R02918, EC 6.1.1.1). Catalysed by tyrosyl-tRNA synthetase: G5C33_10365.
  L-Alanine => L-Alanyl-tRNA. ATP + L-Alanine + tRNA(Ala) <=> AMP + Diphosphate + L-Alanyl-tRNA (R03038, EC 6.1.1.7). Catalysed by alanyl-tRNA synthetase: alaS (G5C33_09760).
  L-Arginine => L-Arginyl-tRNA(Arg). ATP + L-Arginine + tRNA(Arg) <=> AMP + Diphosphate + L-Arginyl-tRNA(Arg) (R03646, EC 6.1.1.19). Catalysed by arginyl-tRNA synthetase: G5C33_08475.
  L-Asparaginyl-tRNA(Asn) => L-Aspartyl-tRNA(Asn). L-Asparaginyl-tRNA(Asn) + L-Glutamate + Orthophosphate + ADP <=> L-Aspartyl-tRNA(Asn) + L-Glutamine + ATP + H2O (R04212, EC 6.3.5.6). Catalysed by aspartyl-tRNA(Asn)/glutamyl-tRNA(Gln) amidotransferase subunit A: gatA (G5C33_15115); aspartyl-tRNA(Asn)/glutamyl-tRNA(Gln) amidotransferase subunit B: gatB (G5C33_15105); aspartyl-tRNA(Asn)/glutamyl-tRNA(Gln) amidotransferase subunit C: gatC (G5C33_15120).
  L-Cysteine => L-Cysteinyl-tRNA(Cys). ATP + L-Cysteine + tRNA(Cys) <=> AMP + Diphosphate + L-Cysteinyl-tRNA(Cys) (R03650, EC 6.1.1.16). Catalysed by cysteinyl-tRNA synthetase: G5C33_13195.
  Glutaminyl-tRNA => L-Glutamyl-tRNA(Gln). Glutaminyl-tRNA + L-Glutamate + Orthophosphate + ADP <=> L-Glutamyl-tRNA(Gln) + L-Glutamine + ATP + H2O (R03905, EC 6.3.5.7). Catalysed by aspartyl-tRNA(Asn)/glutamyl-tRNA(Gln) amidotransferase subunit A: gatA; aspartyl-tRNA(Asn)/glutamyl-tRNA(Gln) amidotransferase subunit B: gatB; aspartyl-tRNA(Asn)/glutamyl-tRNA(Gln) amidotransferase subunit C: gatC.
  Glycine => Glycyl-tRNA(Gly). ATP + Glycine + tRNA(Gly) <=> AMP + Diphosphate + Glycyl-tRNA(Gly) (R03654, EC 6.1.1.14). Catalysed by glycyl-tRNA synthetase alpha chain: G5C33_04605; glycyl-tRNA synthetase beta chain: G5C33_04610.
  L-Histidine => L-Histidyl-tRNA(His). ATP + L-Histidine + tRNA(His) <=> AMP + Diphosphate + L-Histidyl-tRNA(His) (R03655, EC 6.1.1.21). Catalysed by histidyl-tRNA synthetase: G5C33_05365.
  L-Isoleucine => L-Isoleucyl-tRNA(Ile). ATP + L-Isoleucine + tRNA(Ile) <=> AMP + Diphosphate + L-Isoleucyl-tRNA(Ile) (R03656, EC 6.1.1.5). Catalysed by isoleucyl-tRNA synthetase: G5C33_00455.
  L-Leucine => L-Leucyl-tRNA. ATP + L-Leucine + tRNA(Leu) <=> AMP + Diphosphate + L-Leucyl-tRNA (R03657, EC 6.1.1.4). Catalysed by leucyl-tRNA synthetase: G5C33_01245.
  L-Lysine => L-Lysyl-tRNA. ATP + L-Lysine + tRNA(Lys) <=> AMP + Diphosphate + L-Lysyl-tRNA (R03658, EC 6.1.1.6). Catalysed by lysyl-tRNA synthetase, class I: G5C33_00995.
  L-Methionine => L-Methionyl-tRNA. ATP + L-Methionine + tRNA(Met) <=> AMP + Diphosphate + L-Methionyl-tRNA (R03659, EC 6.1.1.10). Catalysed by methionyl-tRNA synthetase: G5C33_11240.
  L-Methionyl-tRNA + 10-Formyltetrahydrofolate <=> Tetrahydrofolate + N-Formylmethionyl-tRNA (R03940, EC 2.1.2.9). Catalysed by methionyl-tRNA formyltransferase: G5C33_12895.
  L-Phenylalanine => L-Phenylalanyl-tRNA(Phe). ATP + L-Phenylalanine + tRNA(Phe) <=> AMP + Diphosphate + L-Phenylalanyl-tRNA(Phe) (R03660, EC 6.1.1.20). Catalysed by phenylalanyl-tRNA synthetase alpha chain: pheS (G5C33_02645); phenylalanyl-tRNA synthetase beta chain: G5C33_02650.
  L-Proline => L-Prolyl-tRNA(Pro). ATP + L-Proline + tRNA(Pro) <=> AMP + Diphosphate + L-Prolyl-tRNA(Pro) (R03661, EC 6.1.1.15). Catalysed by prolyl-tRNA synthetase: G5C33_04745.
  L-Serine => L-Seryl-tRNA(Ser). ATP + L-Serine + tRNA(Ser) <=> AMP + Diphosphate + L-Seryl-tRNA(Ser) (R03662, EC 6.1.1.11). Catalysed by seryl-tRNA synthetase: serS (G5C33_11865).
  L-Threonine => L-Threonyl-tRNA(Thr). ATP + L-Threonine + tRNA(Thr) <=> AMP + Diphosphate + L-Threonyl-tRNA(Thr) (R03663, EC 6.1.1.3). Catalysed by threonyl-tRNA synthetase: thrS (G5C33_06240).
  L-Tryptophan => L-Tryptophanyl-tRNA(Trp). ATP + L-Tryptophan + tRNA(Trp) <=> AMP + Diphosphate + L-Tryptophanyl-tRNA(Trp) (R03664, EC 6.1.1.2). Catalysed by tryptophanyl-tRNA synthetase: trpS (G5C33_07035).
  L-Valine => L-Valyl-tRNA(Val). ATP + L-Valine + tRNA(Val) <=> AMP + Diphosphate + L-Valyl-tRNA(Val) (R03665, EC 6.1.1.9). Catalysed by valyl-tRNA synthetase: G5C33_13150.
  L-Aspartate => L-Aspartyl-tRNA(Asp). tRNA(Asp) + L-Aspartate + ATP <=> L-Aspartyl-tRNA(Asp) + Diphosphate + AMP (R05577, EC 6.1.1.12). Catalysed by aspartyl-tRNA synthetase: aspS (G5C33_11345).
  L-Glutamate => L-Glutamyl-tRNA(Glu). tRNA(Glu) + L-Glutamate + ATP <=> L-Glutamyl-tRNA(Glu) + Diphosphate + AMP (R05578, EC 6.1.1.17). Catalysed by glutamyl-tRNA synthetase: G5C33_00930, G5C33_12035.
  L-Serine => L-Seryl-tRNA(Sec). ATP + L-Serine + tRNA(Sec) <=> AMP + Diphosphate + L-Seryl-tRNA(Sec) (R08218, EC 6.1.1.11). Catalysed by seryl-tRNA synthetase: serS.

[Other genes on the map]
  G5C33_05430: tRNA-Ala [K14218]
  G5C33_06290: tRNA-Ala [K14218]
  G5C33_16265: tRNA-Ala [K14218]
  G5C33_08920: tRNA-Arg [K14219]
  G5C33_13110: tRNA-Arg [K14219]
  G5C33_15265: tRNA-Arg [K14219]
  G5C33_18140: tRNA-Arg [K14219]
  G5C33_10295: tRNA-Asn [K14220]
  G5C33_10300: tRNA-Asn [K14220]
  G5C33_12600: tRNA-Asp [K14221]
  G5C33_13175: tRNA-Cys [K14222]
  G5C33_02365: tRNA-Gln [K14223]
  G5C33_07355: tRNA-Gln [K14223]
  G5C33_10625: tRNA-Glu [K14224]
  G5C33_10950: tRNA-Glu [K14224]
  G5C33_01315: tRNA-Gly [K14225]
  G5C33_05355: tRNA-Gly [K14225]
  G5C33_15690: tRNA-Gly [K14225]
  G5C33_14935: tRNA-His [K14226]
  G5C33_05425: tRNA-Ile [K14227]
  G5C33_00785: tRNA-Leu [K14228]
  G5C33_02530: tRNA-Leu [K14228]
  G5C33_07210: tRNA-Leu [K14228]
  G5C33_15085: tRNA-Leu [K14228]
  G5C33_16305: tRNA-Leu [K14228]
  G5C33_11745: tRNA-Lys [K14229]
  G5C33_17655: tRNA-Lys [K14229]
  G5C33_05445: tRNA-Met [K14230]
  G5C33_09140: tRNA-Ile [K14230]
  G5C33_14865: tRNA-Met [K14230]
  G5C33_04255: tRNA-Phe [K14231]
  G5C33_05690: tRNA-Pro [K14232]
  G5C33_08070: tRNA-Pro [K14232]
  G5C33_09290: tRNA-Pro [K14232]
  G5C33_03185: tRNA-Ser [K14233]
  G5C33_08700: tRNA-Ser [K14233]
  G5C33_11215: tRNA-Ser [K14233]
  G5C33_18350: tRNA-Ser [K14233]
  G5C33_03590: tRNA-Thr [K14234]
  G5C33_05735: tRNA-Thr [K14234]
  G5C33_15475: tRNA-Thr [K14234]
  G5C33_08230: tRNA-Trp [K14235]
  G5C33_06180: tRNA-Tyr [K14236]
  G5C33_14960: tRNA-Val [K14237]
  G5C33_15830: tRNA-Val [K14237]
  G5C33_18580: tRNA-Val [K14237]

Name of this pathway: Aminoacyl-tRNA biosynthesis - Stakelama tenebrarum
KEGG pathway spzr00970
Class: Genetic Information Processing > Translation
